Bacteriochlorophyll biosynthesis in Rhodospirillum rubrum ATCC 11170

Class: Porphyrin-containing compound metabolism. Proteins placed by automatic annotation (unreviewed entries).

Member: magnesium chelatase (EC 6.6.1.1). Genes: Rru_A0486 (Q2RX54), Rru_A0485 (Q2RX55)
  protoporphyrin IX + Mg(2+) + ATP + H2O = Mg-protoporphyrin IX + ADP + phosphate + 3 H(+) [RHEA:13961]
Other members. Genes: Rru_A2979 (Q2RQ21), Rru_A2978 (Q2RQ22)
